Two-component system - Bacillus pseudomycoides 219298
KEGG pathway bmyc02020
Organism: Bacillus pseudomycoides 219298 (Prokaryotes > Bacteria > Bacilli > Bacillus)
The steps and any description are KEGG's general ones. This genome's genes are matched to them by orthology.
Class: Environmental Information Processing > Signal transduction

## Interactions and regulation (reference wiring, genes placed by orthology)
  Orthophosphate is linked to phoR (relation type not given).
  phoR activates phoP/DJ92_744 [phoB1] by phosphorylation.
  phoP/DJ92_744 [phoB1] induces expression of phoB/DJ92_3528 [ALP].
  Potassium cation activates DJ92_3353 [kdpD].

## Genes
  phoR (DJ92_1673): alkaline phosphatase synthesis sensor protein phoR [K07636; EC 2.7.13.3]
  phoP (DJ92_1674): alkaline phosphatase synthesis transcriptional regulatory protein phoP [K07658]
  DJ92_744: response regulator [K07658]
  phoB (DJ92_1447): alkaline phosphatase 3 [K01077; EC 3.1.3.1]
  DJ92_3528: alkaline phosphatase family protein [K01077; EC 3.1.3.1]
  pstS (DJ92_1376): phosphate binding family protein [K02040]
  pstS (DJ92_3303): phosphate binding family protein [K02040]
  DJ92_3353: osmosensitive K+ channel His kinase sensor domain protein [K07646; EC 2.7.13.3]
  kdpA (DJ92_3349): K+-transporting ATPase, [K01546]
  kdpA (DJ92_4319): K+-transporting ATPase, [K01546]
  kdpB (DJ92_3350): K+-transporting ATPase, [K01547; EC 7.2.2.6]
  kdpC (DJ92_3351): K+-transporting ATPase, [K01548]
